Organism: Chenopodium quinoa
Source: MapMan bin assignment (MapMan store resource 546)

Genes assigned to this bin (4):
aur62014941-ra, aur62015426-ra, aur62029200-ra, aur62002268-ra

MapMan bin: Protein biosynthesis > aminoacyl-tRNA synthetase activities > isoleucine-tRNA ligase
Identifier: 17.2.11
Parent bin: Protein biosynthesis > aminoacyl-tRNA synthetase activities
